5-phospho-alpha-D-ribose 1-diphosphate biosynthesis in Thermophilibacter immobilis

Class: Metabolic intermediate biosynthesis. Proteins placed by automatic annotation (unreviewed entries).

Member: phosphopentomutase (EC 5.4.2.7). Genes: deoB (INP52_09095, A0A7S7M860)
  2-deoxy-alpha-D-ribose 1-phosphate = 2-deoxy-D-ribose 5-phosphate [RHEA:27658]
  alpha-D-ribose 1-phosphate = D-ribose 5-phosphate [RHEA:18793]
